L-serine biosynthesis in Paenibacillus cremeus

Class: Amino-acid biosynthesis. Proteins placed by automatic annotation (unreviewed entries).

Sub-pathway: L-serine from 3-phospho-D-glycerate
Step 1 of 3: phosphoglycerate dehydrogenase (EC 1.1.1.95); 2-oxoglutarate reductase (EC 1.1.1.399). Genes: FPZ49_02425 (A0A559KHF8)
  (2R)-3-phosphoglycerate + NAD(+) = 3-phosphooxypyruvate + NADH + H(+) [RHEA:12641]
  (R)-2-hydroxyglutarate + NAD(+) = 2-oxoglutarate + NADH + H(+) [RHEA:49612]
Step 2 of 3: phosphoserine transaminase (EC 2.6.1.52). Genes: serC (FPZ49_08180, A0A559KE04), serC (FPZ49_00535, A0A559KI70)
  O-phospho-L-serine + 2-oxoglutarate = 3-phosphooxypyruvate + L-glutamate [RHEA:14329]
  4-(phosphooxy)-L-threonine + 2-oxoglutarate = (R)-3-hydroxy-2-oxo-4-phosphooxybutanoate + L-glutamate [RHEA:16573]
